Target: Ager
Organism: Mus musculus (translated from human by orthology)
Identifier: Q62151
Protein name: Advanced glycation end product-specific receptor

Regulation collected from pathway and interaction resources:
1. Hmgb1 (High mobility group protein B1) activates Ager [CellTalkDB, Cellinker, HINT, HPRD, InnateDB, KEGG, SIGNOR, Sparser, Wang; PMID 32296583, 20192808, 24474694, 9812979, 19727205, 25014009]
2. S100b (Protein S100-B) acts on Ager [CellTalkDB, HINT, HPRD, IntAct, Lit-BM-17, SPIKE; PMID 20192808, 17660747, 17726019, 10399917]
3. S100a9 (Protein S100-A9) activates Ager [CellTalkDB, Cellinker, InnateDB, SIGNOR; PMID 28504650, 23667563, 28137827]
4. App (Amyloid-beta precursor protein) acts on Ager [CellTalkDB, HINT; PMID 26758977, 21832049]
5. Prkcz (Protein kinase C zeta type) acts on Ager [InnateDB, IntAct, PhosphoSite; PMID 21829704, 25002577]
6. S100a1 acts on Ager [CellTalkDB, HPRD; PMID 20192808, 11007787]
7. S100a8 (Protein S100-A8) activates Ager [CellTalkDB, Cellinker, SIGNOR; PMID 28504650, 28137827]
8. Atm (Serine-protein kinase ATM) activates Ager [PhosphoSite, REACH, SIGNOR, Sparser; PMID 28977635]
9. Hapln1 (Hyaluronan and proteoglycan link protein 1) acts on Ager [Cellinker, Wojtowicz2020; PMID 32822567]
10. Ltf (Lactotransferrin) acts on Ager [Cellinker, Wojtowicz2020; PMID 32822567]
11. Mpig6b (Megakaryocyte and platelet inhibitory receptor G6b) acts on Ager [Cellinker, Wojtowicz2020; PMID 32822567]
12. Signalling regulators without a cited paper, each activates Ager: Akt1, Bmpr2, Fgfr1, Plk1 [Wang]
13. Nfkb1 (Nuclear factor NF-kappa-B p105 subunit) induces transcription of Ager [KEGG, TRRUST, DoRothEA confidence A; PMID 18622638, 19616578]
14. Rela (Transcription factor p65) induces transcription of Ager [KEGG, TRRUST, DoRothEA confidence A; PMID 18622638, 19616578]
15. Phosphorylation at Ser376 by Atm [PhosphoSite]; Mapk3 [PhosphoSite]; Mapk1 [PhosphoSite]
16. Phosphorylation at Ser389 by Atm [PhosphoSite, REACH, SIGNOR, Sparser; PMID 28977635]; Prkcz [PhosphoSite]
17. Binding partners, no direction known: Grb2 [HINT, Lit-BM-17, SPIKE; PMID 21706016, 17474147]; Jun [KEGG]; Nck1 [DOMINO, SPIKE; PMID 17474147]; Ttr [HPRD, Lit-BM-17, SPIKE; PMID 16716307]